# FASLG
Organism: Canis lupus familiaris

Receptors in cell-cell communication lists:
- FAS: listed by ConnectomeDB2025; inferred from the human pair; PMID 12887920, 9126929, 9228058